Glycerophospholipid metabolism in Pseudooceanicola batsensis HTCC2597
Subsystem of EMBL GEMs Pseudooceanicola batsensis HTCC2597, a genome-scale metabolic model of Pseudooceanicola batsensis HTCC2597. It holds 111 reactions and 13 genes.
The model file names no subsystems; reactions are grouped by the subsystem or pathway that their identifiers have in BiGG, VMH, KEGG or MetaCyc, so a group may be only a fragment of its pathway.

- Dodecanoyl-ACP (n-C12:0ACP) + H+ + Phosphate => Acyl carrier protein + Dodecanoly-phosphate (n-C12:0) in the cytosol. Acyl-(acyl carrier protein):phosphate acyltransferase (C12:0), encoded by WP_009804740.1 and WP_009805175.1.
- Dodecanoly-phosphate (n-C12:0) + Glycerol 3-phosphate => 1-dodecanoyl-sn-glycerol 3-phosphate + H+ + Phosphate in the cytosol. Acyl-phosphate:glycerol-3-phosphate acyltransferase (C12:0), encoded by WP_009805743.1.
- 1-dodecanoyl-sn-glycerol 3-phosphate + Dodecanoyl-ACP (n-C12:0ACP) => Acyl carrier protein + 1,2-didodecanoyl-sn-glycerol 3-phosphate in the cytosol. 1-tetradecanoyl-sn-glycerol 3-phosphate O-acyltransferase (n-C12:0) (EC 2.3.1.51), encoded by WP_009806156.1.
- CTP + H+ + 1,2-didodecanoyl-sn-glycerol 3-phosphate => CDP-1,2-didodecanoylglycerol + Diphosphate in the cytosol. CDP-diacylglycerol synthetase (n-C12:0) (EC 2.7.7.41), encoded by WP_009804608.1.
- CDP-1,2-didodecanoylglycerol + Glycerol 3-phosphate => CMP + H+ + Phosphatidylglycerophosphate (didodecanoyl, n-C12:0) in the cytosol. Phosphatidylglycerol synthase (n-C12:0) (EC 2.7.8.5), encoded by WP_009805753.1.
- H2O + Phosphatidylglycerophosphate (didodecanoyl, n-C12:0) => Phosphatidylglycerol (didodecanoyl, n-C12:0) + Phosphate in the cytosol. Phosphatidylglycerol phosphate phosphatase (n-C14:0) (EC 3.1.3.27), encoded by WP_009804871.1.
- Dodecanoly-phosphate (n-C12:0) + H2O => Dodecanoate (n-C12:0) + 2 H+ + Phosphate in the cytosol. Acylphosphatase (C12:0), encoded by WP_009806121.1.
- 2-Acyl-sn-glycero-3-phosphoethanolamine (n-C12:0) + ATP + Dodecanoate (n-C12:0) => AMP + Phosphatidylethanolamine (didodecanoyl, n-C12:0) + Diphosphate in the cytosol. 2-acyl-glycerophospho-ethanolamine acyltransferase (n-C12:0), no gene assigned.
- H+ + Myristoyl-ACP (n-C14:0ACP) + Phosphate => Acyl carrier protein + Tetradecanoyl-phosphate (n-C14:0) in the cytosol. Acyl-(acyl carrier protein):phosphate acyltransferase (C14:0), encoded by WP_009804740.1 and WP_009805175.1.
- Glycerol 3-phosphate + Tetradecanoyl-phosphate (n-C14:0) => 1-tetradecanoyl-sn-glycerol 3-phosphate + H+ + Phosphate in the cytosol. Acyl-phosphate:glycerol-3-phosphate acyltransferase (C14:0), encoded by WP_009805743.1.
- 1-tetradecanoyl-sn-glycerol 3-phosphate + Myristoyl-ACP (n-C14:0ACP) => Acyl carrier protein + 1,2-ditetradecanoyl-sn-glycerol 3-phosphate in the cytosol. 1-tetradecanoyl-sn-glycerol 3-phosphate O-acyltransferase (n-C14:0) (EC 2.3.1.51), encoded by WP_009806156.1.
- CTP + H+ + 1,2-ditetradecanoyl-sn-glycerol 3-phosphate => CDP-1,2-ditetradecanoylglycerol + Diphosphate in the cytosol. CDP-diacylglycerol synthetase (n-C14:0) (EC 2.7.7.41), encoded by WP_009804608.1.
- CDP-1,2-ditetradecanoylglycerol + Glycerol 3-phosphate => CMP + H+ + Phosphatidylglycerophosphate (ditetradecanoyl, n-C14:0) in the cytosol. Phosphatidylglycerol synthase (n-C14:0), no gene assigned.
- H2O + Phosphatidylglycerophosphate (ditetradecanoyl, n-C14:0) => Phosphatidylglycerol (ditetradecanoyl, n-C14:0) + Phosphate in the cytosol. Phosphatidylglycerol phosphate phosphatase (n-C14:0), no gene assigned.
- H2O + Tetradecanoyl-phosphate (n-C14:0) => 2 H+ + Phosphate + Tetradecanoate (n-C14:0) in the cytosol. Acylphosphatase (C14:0), encoded by WP_009806121.1.
- 2-Acyl-sn-glycero-3-phosphoethanolamine (n-C14:0) + ATP + Tetradecanoate (n-C14:0) => AMP + Phosphatidylethanolamine (ditetradecanoyl, n-C14:0) + Diphosphate in the cytosol. 2-acyl-glycerophospho-ethanolamine acyltransferase (n-C14:0), no gene assigned.
- H+ + Phosphate + Cis-tetradec-7-enoyl-[acyl-carrier protein] (n-C14:1) => Acyl carrier protein + Tetradecanoyl-phosphate (n-C14:1) in the cytosol. Acyl-(acyl carrier protein):phosphate acyltransferase (C14:1), encoded by WP_009804740.1 and WP_009805175.1.
- Glycerol 3-phosphate + Tetradecanoyl-phosphate (n-C14:1) => 1-tetradec-7-enoyl-sn-glycerol 3-phosphate + H+ + Phosphate in the cytosol. Acyl-phosphate:glycerol-3-phosphate acyltransferase (C14:1), encoded by WP_009805743.1.
- 1-tetradec-7-enoyl-sn-glycerol 3-phosphate + Cis-tetradec-7-enoyl-[acyl-carrier protein] (n-C14:1) => Acyl carrier protein + 1,2-ditetradec-7-enoyl-sn-glycerol 3-phosphate in the cytosol. 1-tetradec-7-enoyl-sn-glycerol 3-phosphate O-acyltransferase (n-C14:1) (EC 2.3.1.51), no gene assigned.
- CTP + H+ + 1,2-ditetradec-7-enoyl-sn-glycerol 3-phosphate => CDP-1,2-ditetradec-7-enoylglycerol + Diphosphate in the cytosol. CDP-diacylglycerol synthetase (n-C14:1) (EC 2.7.7.41), encoded by WP_009804608.1.
- CDP-1,2-ditetradec-7-enoylglycerol + Glycerol 3-phosphate => CMP + H+ + Phosphatidylglycerophosphate (ditetradec-7-enoyl, n-C14:1) in the cytosol. Phosphatidylglycerol synthase (n-C14:1), no gene assigned.
- H2O + Tetradecanoyl-phosphate (n-C14:1) => 2 H+ + Phosphate + Tetradecenoate (n-C14:1) in the cytosol. Acylphosphatase (C14:1), encoded by WP_009806121.1.
- 2-Acyl-sn-glycero-3-phosphoethanolamine (n-C14:1) + ATP + Tetradecenoate (n-C14:1) => AMP + Phosphatidylethanolamine (ditetradec-7-enoyl, n-C14:1) + Diphosphate in the cytosol. 2-acyl-glycerophospho-ethanolamine acyltransferase (n-C14:1), no gene assigned.
- 2-Acyl-sn-glycero-3-phosphoglycerol (n-C14:1) + ATP + Tetradecenoate (n-C14:1) => AMP + Phosphatidylglycerol (ditetradec-7-enoyl, n-C14:1) + Diphosphate in the cytosol. 2-acyl-glycerophospho-glycerol acyltransferase (n-C14:1), no gene assigned.
- H+ + Palmitoyl-ACP (n-C16:0ACP) + Phosphate => Acyl carrier protein + Hexadecanoyl-phosphate (n-C16:0) in the cytosol. Acyl-(acyl carrier protein):phosphate acyltransferase (C16:0), encoded by WP_009804740.1 and WP_009805175.1.
- Glycerol 3-phosphate + Hexadecanoyl-phosphate (n-C16:0) => 1-hexadecanoyl-sn-glycerol 3-phosphate + H+ + Phosphate in the cytosol. Acyl-phosphate:glycerol-3-phosphate acyltransferase (C16:0), encoded by WP_009805743.1.
- 1-hexadecanoyl-sn-glycerol 3-phosphate + Palmitoyl-ACP (n-C16:0ACP) => Acyl carrier protein + 1,2-dihexadecanoyl-sn-glycerol 3-phosphate in the cytosol. 1-hexadecanoyl-sn-glycerol 3-phosphate O-acyltransferase (n-C16:0) (EC 2.3.1.51), encoded by WP_009806156.1.
- CTP + H+ + 1,2-dihexadecanoyl-sn-glycerol 3-phosphate => CDP-1,2-dihexadecanoylglycerol + Diphosphate in the cytosol. CDP-diacylglycerol synthetase (n-C16:0) (EC 2.7.7.41), encoded by WP_009804608.1.
- CDP-1,2-dihexadecanoylglycerol + Glycerol 3-phosphate => CMP + H+ + Phosphatidylglycerophosphate (dihexadecanoyl, n-C16:0) in the cytosol. Phosphatidylglycerol synthase (n-C16:0) (EC 2.7.8.5), encoded by WP_009805753.1.
- H2O + Phosphatidylglycerophosphate (dihexadecanoyl, n-C16:0) => Phosphatidylglycerol (dihexadecanoyl, n-C16:0) + Phosphate in the cytosol. Phosphatidylglycerol phosphate phosphatase (n-C16:0) (EC 3.1.3.27), encoded by WP_009804871.1.
- CDP-1,2-dihexadecanoylglycerol + L-Serine => CMP + H+ + Phosphatidylserine (dihexadecanoyl, n-C16:0) in the cytosol. Phosphatidylserine syntase (n-C16:0) (EC 2.7.8.8), no gene assigned.
- H+ + Phosphatidylserine (dihexadecanoyl, n-C16:0) => CO2 + Phosphatidylethanolamine (dihexadecanoyl, n-C16:0) in the cytosol. Phosphatidylserine decarboxylase (n-C16:0) (EC 4.1.1.65), no gene assigned.
- H2O + Hexadecanoyl-phosphate (n-C16:0) => 2 H+ + Hexadecanoate (n-C16:0) + Phosphate in the cytosol. Acylphosphatase (C16:0), encoded by WP_009806121.1.
- H+ + Cis-hexadec-9-enoyl-[acyl-carrier protein] (n-C16:1) + Phosphate => Acyl carrier protein + Hexadecanoyl-phosphate (n-C16:1) in the cytosol. Acyl-(acyl carrier protein):phosphate acyltransferase (C16:1), encoded by WP_009804740.1 and WP_009805175.1.
- Glycerol 3-phosphate + Hexadecanoyl-phosphate (n-C16:1) => 1-hexadec-9-enoyl-sn-glycerol 3-phosphate + H+ + Phosphate in the cytosol. Acyl-phosphate:glycerol-3-phosphate acyltransferase (C16:1), encoded by WP_009805743.1.
- 1-hexadec-9-enoyl-sn-glycerol 3-phosphate + Cis-hexadec-9-enoyl-[acyl-carrier protein] (n-C16:1) => Acyl carrier protein + 1,2-dihexadec-9-enoyl-sn-glycerol 3-phosphate in the cytosol. 1-hexadec-7-enoyl-sn-glycerol 3-phosphate O-acyltransferase (n-C16:1) (EC 2.3.1.51), encoded by WP_009806156.1.
- CTP + H+ + 1,2-dihexadec-9-enoyl-sn-glycerol 3-phosphate => CDP-1,2-dihexadec-9-enoylglycerol + Diphosphate in the cytosol. CDP-diacylglycerol synthetase (n-C16:1) (EC 2.7.7.41), encoded by WP_009804608.1.
- CDP-1,2-dihexadec-9-enoylglycerol + Glycerol 3-phosphate => CMP + H+ + Phosphatidylglycerophosphate (dihexadec-9-enoyl, n-C16:1) in the cytosol. Phosphatidylglycerol synthase (n-C16:1) (EC 2.7.8.5), encoded by WP_009805753.1.
- H2O + Phosphatidylglycerophosphate (dihexadec-9-enoyl, n-C16:1) => Phosphatidylglycerol (dihexadec-9-enoyl, n-C16:1) + Phosphate in the cytosol. Phosphatidylglycerol phosphate phosphatase (n-C16:1) (EC 3.1.3.27), encoded by WP_009804871.1.
- H2O + Hexadecanoyl-phosphate (n-C16:1) => 2 H+ + Hexadecenoate (n-C16:1) + Phosphate in the cytosol. Acylphosphatase (C16:1), encoded by WP_009806121.1.
- 2-Acyl-sn-glycero-3-phosphoethanolamine (n-C16:1) + ATP + Hexadecenoate (n-C16:1) => AMP + Phosphatidylethanolamine (dihexadec-9enoyl, n-C16:1) + Diphosphate in the cytosol. 2-acyl-glycerophospho-ethanolamine acyltransferase (n-C16:1), no gene assigned.
- H+ + Octadecanoyl-ACP (n-C18:0ACP) + Phosphate => Acyl carrier protein + Octadecanoyl-phosphate (n-C18:0) in the cytosol. Acyl-(acyl carrier protein):phosphate acyltransferase (C18:0), encoded by WP_009804740.1 and WP_009805175.1.
- Glycerol 3-phosphate + Octadecanoyl-phosphate (n-C18:0) => 1-octadecanoyl-sn-glycerol 3-phosphate + H+ + Phosphate in the cytosol. Acyl-phosphate:glycerol-3-phosphate acyltransferase (C18:0), encoded by WP_009805743.1.
- 1-octadecanoyl-sn-glycerol 3-phosphate + Octadecanoyl-ACP (n-C18:0ACP) => Acyl carrier protein + 1,2-dioctadecanoyl-sn-glycerol 3-phosphate in the cytosol. 1-octadecanoyl-sn-glycerol 3-phosphate O-acyltransferase (n-C18:0) (EC 2.3.1.51), encoded by WP_009806156.1.
- CTP + H+ + 1,2-dioctadecanoyl-sn-glycerol 3-phosphate => CDP-1,2-dioctadecanoylglycerol + Diphosphate in the cytosol. CDP-diacylglycerol synthetase (n-C18:0) (EC 2.7.7.41), encoded by WP_009804608.1.
- CDP-1,2-dioctadecanoylglycerol + Glycerol 3-phosphate => CMP + H+ + Phosphatidylglycerophosphate (dioctadecanoyl, n-C18:0) in the cytosol. Phosphatidylglycerol synthase (n-C18:0) (EC 2.7.8.5), encoded by WP_009805753.1.
- H2O + Phosphatidylglycerophosphate (dioctadecanoyl, n-C18:0) => Phosphatidylglycerol (dioctadecanoyl, n-C18:0) + Phosphate in the cytosol. Phosphatidylglycerol phosphate phosphatase (n-C18:0) (EC 3.1.3.27), encoded by WP_009804871.1.
- CDP-1,2-dioctadecanoylglycerol + L-Serine => CMP + H+ + Phosphatidylserine (dioctadecanoyl, n-C18:0) in the cytosol. Phosphatidylserine syntase (n-C18:0) (EC 2.7.8.8), no gene assigned.
- H+ + Phosphatidylserine (dioctadecanoyl, n-C18:0) => CO2 + Phosphatidylethanolamine (dioctadecanoyl, n-C18:0) in the cytosol. Phosphatidylserine decarboxylase (n-C18:0) (EC 4.1.1.65), no gene assigned.
- H2O + Octadecanoyl-phosphate (n-C18:0) => 2 H+ + Octadecanoate (n-C18:0) + Phosphate in the cytosol. Acylphosphatase (C18:0), encoded by WP_009806121.1.
- H+ + Cis-octadec-11-enoyl-[acyl-carrier protein] (n-C18:1) + Phosphate => Acyl carrier protein + Octadecanoyl-phosphate (n-C18:1) in the cytosol. Acyl-(acyl carrier protein):phosphate acyltransferase (C18:1), encoded by WP_009804740.1 and WP_009805175.1.
- Glycerol 3-phosphate + Octadecanoyl-phosphate (n-C18:1) => 1-octadec-11-enoyl-sn-glycerol 3-phosphate + H+ + Phosphate in the cytosol. Acyl-phosphate:glycerol-3-phosphate acyltransferase (C18:1), encoded by WP_009805743.1.
- 1-octadec-11-enoyl-sn-glycerol 3-phosphate + Cis-octadec-11-enoyl-[acyl-carrier protein] (n-C18:1) => Acyl carrier protein + 1,2-dioctadec-11-enoyl-sn-glycerol 3-phosphate in the cytosol. 1-octadec-7-enoyl-sn-glycerol 3-phosphate O-acyltransferase (n-C18:1) (EC 2.3.1.51), encoded by WP_009806156.1.
- CTP + H+ + 1,2-dioctadec-11-enoyl-sn-glycerol 3-phosphate => CDP-1,2-dioctadec-11-enoylglycerol + Diphosphate in the cytosol. CDP-diacylglycerol synthetase (n-C18:1) (EC 2.7.7.41), encoded by WP_009804608.1.
- CDP-1,2-dioctadec-11-enoylglycerol + Glycerol 3-phosphate => CMP + H+ + Phosphatidylglycerophosphate (dioctadec-11-enoyl, n-C18:1) in the cytosol. Phosphatidylglycerol synthase (n-C18:1) (EC 2.7.8.5), encoded by WP_009805753.1.
- H2O + Phosphatidylglycerophosphate (dioctadec-11-enoyl, n-C18:1) => Phosphatidylglycerol (dioctadec-11-enoyl, n-C18:1) + Phosphate in the cytosol. Phosphatidylglycerol phosphate phosphatase (n-C18:1) (EC 3.1.3.27), encoded by WP_009804871.1.
- CDP-1,2-dioctadec-11-enoylglycerol + L-Serine => CMP + H+ + Phosphatidylserine (dioctadec-11-enoyl, n-C18:1) in the cytosol. Phosphatidylserine syntase (n-C18:1) (EC 2.7.8.8), no gene assigned.
- H+ + Phosphatidylserine (dioctadec-11-enoyl, n-C18:1) => CO2 + Phosphatidylethanolamine (dioctadec-11-enoyl, n-C18:1) in the cytosol. Phosphatidylserine decarboxylase (n-C18:1) (EC 4.1.1.65), no gene assigned.
- H2O + Octadecanoyl-phosphate (n-C18:1) => 2 H+ + Octadecenoate (n-C18:1) + Phosphate in the cytosol. Acylphosphatase (C18:1), encoded by WP_009806121.1.
- Sn-Glycero-3-phosphocholine + H2O => Choline + Glycerol 3-phosphate + H+ in the cytosol. Glycerophosphodiester phosphodiesterase (Glycerophosphocholine) (EC 3.1.4.46), encoded by WP_009806366.1.
- Glycerol 3-phosphate + NAD+ <=> Dihydroxyacetone phosphate + H+ + NADH in the cytosol. Glycerol-3-phosphate dehydrogenase (NAD) (EC 1.1.1.94), encoded by WP_009806763.1.
- Dihydroxyacetone phosphate + H+ + NADPH => Glycerol 3-phosphate + NADP+ in the cytosol. Glycerol-3-phosphate dehydrogenase (NADP) (EC 1.1.1.94), encoded by WP_009806763.1.
- Glycerophosphoglycerol + H2O => Glycerol + Glycerol 3-phosphate + H+ in the cytosol. Glycerophosphodiester phosphodiesterase (Glycerophosphoglycerol) (EC 3.1.4.46), no gene assigned.
- 2-Acyl-sn-glycero-3-phosphoethanolamine (n-C16:0) + H2O => Sn-Glycero-3-phosphoethanolamine + H+ + Hexadecanoate (n-C16:0) in the cytosol. Lysophospholipase L2 (2-acylglycerophosphoethanolamine, n-C16:0) (EC 3.1.1.5), encoded by WP_009804674.1 or WP_009805407.1.
- Sn-Glycero-3-phosphoethanolamine + H2O => Ethanolamine + Glycerol 3-phosphate + H+ in the cytosol. Glycerophosphodiester phosphodiesterase (Glycerophosphoethanolamine) (EC 3.1.4.46), encoded by WP_009806366.1.
- 2-Acyl-sn-glycero-3-phosphoethanolamine (n-C18:0) + H2O => Sn-Glycero-3-phosphoethanolamine + H+ + Octadecanoate (n-C18:0) in the cytosol. Lysophospholipase L2 (2-acylglycerophosphoethanolamine, n-C18:0) (EC 3.1.1.5), encoded by WP_009804674.1 or WP_009805407.1.
- H2O + Phosphatidylglycerophosphate (didodecanoyl, n-C12:0) => Phosphatidylglycerol (didodecanoyl, n-C12:0) + Phosphate in the periplasm. Phosphatidylglycerol phosphate phosphatase (periplasm, n-C14:0) (EC 3.1.3.27), encoded by WP_009804871.1.
- H2O + Phosphatidylglycerol (didodecanoyl, n-C12:0) => 1-Acyl-sn-glycero-3-phosphoglycerol (n-C12:0) + Dodecanoate (n-C12:0) + H+ in the periplasm. Phospholipase A2 (phosphatidylglycerol, n-C12:0) (periplasm), no gene assigned.
- 1-Acyl-sn-glycero-3-phosphoglycerol (n-C12:0) + H2O => Dodecanoate (n-C12:0) + Glycerophosphoglycerol + H+ in the periplasm. Lysophospholipase L1 (2-acylglycerophosphoglycerol, n-C12:0) (periplasm), encoded by WP_050759259.1.
- H2O + Phosphatidylglycerophosphate (ditetradecanoyl, n-C14:0) => Phosphatidylglycerol (ditetradecanoyl, n-C14:0) + Phosphate in the periplasm. Phosphatidylglycerol phosphate phosphatase (periplasm, n-C14:0), no gene assigned.
- H2O + Phosphatidylglycerol (ditetradecanoyl, n-C14:0) => 1-Acyl-sn-glycero-3-phosphoglycerol (n-C14:0) + H+ + Tetradecanoate (n-C14:0) in the periplasm. Phospholipase A2 (phosphatidylglycerol, n-C14:0) (periplasm), no gene assigned.
- 1-Acyl-sn-glycero-3-phosphoglycerol (n-C14:0) + H2O => Glycerophosphoglycerol + H+ + Tetradecanoate (n-C14:0) in the periplasm. Lysophospholipase L1 (2-acylglycerophosphoglycerol, n-C14:0) (periplasm), encoded by WP_050759259.1.
- H2O + Phosphatidylglycerophosphate (ditetradec-7-enoyl, n-C14:1) => Phosphatidylglycerol (ditetradec-7-enoyl, n-C14:1) + Phosphate in the periplasm. Phosphatidylglycerol phosphate phosphatase (periplasm, n-C14:1), no gene assigned.
- H2O + Phosphatidylglycerol (ditetradec-7-enoyl, n-C14:1) => 2-Acyl-sn-glycero-3-phosphoglycerol (n-C14:1) + H+ + Tetradecenoate (n-C14:1) in the periplasm. Phospholipase A1 (phosphatidylglycerol, n-C14:1) (periplasm), no gene assigned.
- H2O + Phosphatidylglycerol (ditetradec-7-enoyl, n-C14:1) => 1-Acyl-sn-glycero-3-phosphoglycerol (n-C14:1) + H+ + Tetradecenoate (n-C14:1) in the periplasm. Phospholipase A2 (phosphatidylglycerol, n-C14:1) (periplasm), no gene assigned.
- 1-Acyl-sn-glycero-3-phosphoglycerol (n-C14:1) + H2O => Glycerophosphoglycerol + H+ + Tetradecenoate (n-C14:1) in the periplasm. Lysophospholipase L1 (2-acylglycerophosphoglycerol, n-C14:1) (periplasm), encoded by WP_050759259.1.
- H2O + Phosphatidylglycerophosphate (dihexadecanoyl, n-C16:0) => Phosphatidylglycerol (dihexadecanoyl, n-C16:0) + Phosphate in the periplasm. Phosphatidylglycerol phosphate phosphatase (periplasm, n-C16:0) (EC 3.1.3.27), encoded by WP_009804871.1.
- H2O + Phosphatidylglycerol (dihexadecanoyl, n-C16:0) => 1-Acyl-sn-glycero-3-phosphoglycerol (n-C16:0) + H+ + Hexadecanoate (n-C16:0) in the periplasm. Phospholipase A2 (phosphatidylglycerol, n-C16:0) (periplasm), no gene assigned.
- 1-Acyl-sn-glycero-3-phosphoglycerol (n-C16:0) + H2O => Glycerophosphoglycerol + H+ + Hexadecanoate (n-C16:0) in the periplasm. Lysophospholipase L1 (2-acylglycerophosphoglycerol, n-C16:0) (periplasm), encoded by WP_050759259.1.
- H2O + Phosphatidylglycerophosphate (dihexadec-9-enoyl, n-C16:1) => Phosphatidylglycerol (dihexadec-9-enoyl, n-C16:1) + Phosphate in the periplasm. Phosphatidylglycerol phosphate phosphatase (periplasm, n-C16:1) (EC 3.1.3.27), encoded by WP_009804871.1.
- H2O + Phosphatidylglycerol (dihexadec-9-enoyl, n-C16:1) => 1-Acyl-sn-glycero-3-phosphoglycerol (n-C16:1) + H+ + Hexadecenoate (n-C16:1) in the periplasm. Phospholipase A2 (phosphatidylglycerol, n-C16:1) (periplasm), no gene assigned.
- 1-Acyl-sn-glycero-3-phosphoglycerol (n-C16:1) + H2O => Glycerophosphoglycerol + H+ + Hexadecenoate (n-C16:1) in the periplasm. Lysophospholipase L1 (2-acylglycerophosphoglycerol, n-C16:1) (periplasm), encoded by WP_050759259.1.
- H2O + Phosphatidylglycerophosphate (dioctadecanoyl, n-C18:0) => Phosphatidylglycerol (dioctadecanoyl, n-C18:0) + Phosphate in the periplasm. Phosphatidylglycerol phosphate phosphatase (periplasm, n-C18:0) (EC 3.1.3.27), encoded by WP_009804871.1.
- H2O + Phosphatidylglycerol (dioctadecanoyl, n-C18:0) => 1-Acyl-sn-glycero-3-phosphoglycerol (n-C18:0) + H+ + Octadecanoate (n-C18:0) in the periplasm. Phospholipase A2 (phosphatidylglycerol, n-C18:0) (periplasm), no gene assigned.
- 1-Acyl-sn-glycero-3-phosphoglycerol (n-C18:0) + H2O => Glycerophosphoglycerol + H+ + Octadecanoate (n-C18:0) in the periplasm. Lysophospholipase L1 (2-acylglycerophosphoglycerol, n-C18:0) (periplasm), encoded by WP_050759259.1.
- H2O + Phosphatidylglycerophosphate (dioctadec-11-enoyl, n-C18:1) => Phosphatidylglycerol (dioctadec-11-enoyl, n-C18:1) + Phosphate in the periplasm. Phosphatidylglycerol phosphate phosphatase (periplasm, n-C18:1) (EC 3.1.3.27), encoded by WP_009804871.1.
- H2O + Phosphatidylglycerol (dioctadec-11-enoyl, n-C18:1) => 1-Acyl-sn-glycero-3-phosphoglycerol (n-C18:1) + H+ + Octadecenoate (n-C18:1) in the periplasm. Phospholipase A2 (phosphatidylglycerol, n-C18:1) (periplasm), no gene assigned.
- 1-Acyl-sn-glycero-3-phosphoglycerol (n-C18:1) + H2O => Glycerophosphoglycerol + H+ + Octadecenoate (n-C18:1) in the periplasm. Lysophospholipase L1 (2-acylglycerophosphoglycerol, n-C18:1) (periplasm), encoded by WP_050759259.1.
- H2O + Phosphatidylethanolamine (didodecanoyl, n-C12:0) => 2-Acyl-sn-glycero-3-phosphoethanolamine (n-C12:0) + Dodecanoate (n-C12:0) + H+ in the periplasm. Phospholipase A1 (phosphatidylethanolamine, n-C12:0) (periplasm), no gene assigned.
- H2O + Phosphatidylethanolamine (ditetradecanoyl, n-C14:0) => 2-Acyl-sn-glycero-3-phosphoethanolamine (n-C14:0) + H+ + Tetradecanoate (n-C14:0) in the periplasm. Phospholipase A1 (phosphatidylethanolamine, n-C14:0) (periplasm), no gene assigned.
- H2O + Phosphatidylethanolamine (ditetradec-7-enoyl, n-C14:1) => 2-Acyl-sn-glycero-3-phosphoethanolamine (n-C14:1) + H+ + Tetradecenoate (n-C14:1) in the periplasm. Phospholipase A1 (phosphatidylethanolamine, n-C14:1) (periplasm), no gene assigned.
- H2O + Phosphatidylethanolamine (dihexadecanoyl, n-C16:0) => 2-Acyl-sn-glycero-3-phosphoethanolamine (n-C16:0) + H+ + Hexadecanoate (n-C16:0) in the periplasm. Phospholipase A1 (phosphatidylethanolamine, n-C16:0) (periplasm) (EC 3.1.1.32), no gene assigned.
- H2O + Phosphatidylethanolamine (dihexadec-9enoyl, n-C16:1) => 2-Acyl-sn-glycero-3-phosphoethanolamine (n-C16:1) + H+ + Hexadecenoate (n-C16:1) in the periplasm. Phospholipase A1 (phosphatidylethanolamine, n-C16:1) (periplasm), no gene assigned.
- H2O + Phosphatidylethanolamine (dioctadecanoyl, n-C18:0) => 2-Acyl-sn-glycero-3-phosphoethanolamine (n-C18:0) + H+ + Octadecanoate (n-C18:0) in the periplasm. Phospholipase A1 (phosphatidylethanolamine, n-C18:0) (periplasm) (EC 3.1.1.32), no gene assigned.
- H2O + 1,2-didodecanoyl-sn-glycerol 3-phosphate => 1-dodecanoyl-sn-glycerol 3-phosphate + Dodecanoate (n-C12:0) + H+ in the periplasm. Phospholipase A2 (phosphatidate, n-C12:0) (periplasm) (EC 3.1.1.4), no gene assigned.
- 1-dodecanoyl-sn-glycerol 3-phosphate + H2O => Dodecanoate (n-C12:0) + Glycerol 3-phosphate + H+ in the periplasm. Lysophospholipase L1 (2-acylglycerophosphotidate, n-C12:0) (periplasm) (EC 3.1.1.5), encoded by WP_050759259.1.
- H2O + 1,2-ditetradecanoyl-sn-glycerol 3-phosphate => 1-tetradecanoyl-sn-glycerol 3-phosphate + H+ + Tetradecanoate (n-C14:0) in the periplasm. Phospholipase A2 (phosphatidate, n-C14:0) (periplasm) (EC 3.1.1.4), no gene assigned.
- 1-tetradecanoyl-sn-glycerol 3-phosphate + H2O => Glycerol 3-phosphate + H+ + Tetradecanoate (n-C14:0) in the periplasm. Lysophospholipase L1 (2-acylglycerophosphotidate, n-C14:0) (periplasm) (EC 3.1.1.5), encoded by WP_050759259.1.
- H2O + 1,2-ditetradec-7-enoyl-sn-glycerol 3-phosphate => 1-tetradec-7-enoyl-sn-glycerol 3-phosphate + H+ + Tetradecenoate (n-C14:1) in the periplasm. Phospholipase A2 (phosphatidate, n-C14:1) (periplasm) (EC 3.1.1.4), no gene assigned.
- 1-tetradec-7-enoyl-sn-glycerol 3-phosphate + H2O => Glycerol 3-phosphate + H+ + Tetradecenoate (n-C14:1) in the periplasm. Lysophospholipase L1 (2-acylglycerophosphotidate, n-C14:1) (periplasm) (EC 3.1.1.5), encoded by WP_050759259.1.
- H2O + 1,2-dihexadecanoyl-sn-glycerol 3-phosphate => 1-hexadecanoyl-sn-glycerol 3-phosphate + H+ + Hexadecanoate (n-C16:0) in the periplasm. Phospholipase A2 (phosphatidate, n-C16:0) (periplasm) (EC 3.1.1.4), no gene assigned.
- 1-hexadecanoyl-sn-glycerol 3-phosphate + H2O => Glycerol 3-phosphate + H+ + Hexadecanoate (n-C16:0) in the periplasm. Lysophospholipase L1 (2-acylglycerophosphotidate, n-C16:0) (periplasm) (EC 3.1.1.5), encoded by WP_050759259.1.
- H2O + 1,2-dihexadec-9-enoyl-sn-glycerol 3-phosphate => 1-hexadec-9-enoyl-sn-glycerol 3-phosphate + H+ + Hexadecenoate (n-C16:1) in the periplasm. Phospholipase A2 (phosphatidate, n-C16:1) (periplasm), no gene assigned.
- 1-hexadec-9-enoyl-sn-glycerol 3-phosphate + H2O => Glycerol 3-phosphate + H+ + Hexadecenoate (n-C16:1) in the periplasm. Lysophospholipase L1 (2-acylglycerophosphotidate, n-C16:1) (periplasm), encoded by WP_050759259.1.
- H2O + 1,2-dioctadecanoyl-sn-glycerol 3-phosphate => 1-octadecanoyl-sn-glycerol 3-phosphate + H+ + Octadecanoate (n-C18:0) in the periplasm. Phospholipase A2 (phosphatidate, n-C18:0) (periplasm) (EC 3.1.1.4), no gene assigned.
- 1-octadecanoyl-sn-glycerol 3-phosphate + H2O => Glycerol 3-phosphate + H+ + Octadecanoate (n-C18:0) in the periplasm. Lysophospholipase L1 (2-acylglycerophosphotidate, n-C18:0) (periplasm) (EC 3.1.1.5), encoded by WP_050759259.1.
- H2O + 1,2-dioctadec-11-enoyl-sn-glycerol 3-phosphate => 1-octadec-11-enoyl-sn-glycerol 3-phosphate + H+ + Octadecenoate (n-C18:1) in the periplasm. Phospholipase A2 (phosphatidate, n-C18:1) (periplasm), no gene assigned.
- 1-octadec-11-enoyl-sn-glycerol 3-phosphate + H2O => Glycerol 3-phosphate + H+ + Octadecenoate (n-C18:1) in the periplasm. Lysophospholipase L1 (2-acylglycerophosphotidate, n-C18:1) (periplasm), encoded by WP_050759259.1.
- H2O + Phosphatidylethanolamine (dioctadec-11-enoyl, n-C18:1) => 1-Acyl-sn-glycero-3-phosphoethanolamine (n-C18:1) + H+ + Octadecenoate (n-C18:1) in the periplasm. Phospholipase A2 (phosphatidylethanolamine, n-C18:1) (periplasm), no gene assigned.
- 1-Acyl-sn-glycero-3-phosphoethanolamine (n-C18:1) + H2O => Sn-Glycero-3-phosphoethanolamine + H+ + Octadecenoate (n-C18:1) in the periplasm. Lysophospholipase L1 (2-acylglycerophosphoethanolamine, n-C18:1) (periplasm), encoded by WP_050759259.1.
- 5 H+ + 3 NADH + Sulfite => 3 H2O + Hydrogen sulfide + 3 NAD+ in the cytosol. Sulfite reductase, no gene assigned.

Genes: WP_009804740.1, WP_009805175.1, WP_009806156.1, WP_009805743.1, WP_009806121.1, WP_009804608.1, WP_009806763.1, WP_009806366.1, WP_050759259.1, WP_009804674.1, WP_009805407.1, WP_009804871.1, WP_009805753.1